Organism: Sequoiadendron giganteum
Source: MapMan bin assignment (PLAZA 5.0)

Genes assigned to this bin (1):
- SEGI_06199

MapMan bin: RNA processing > pre-mRNA splicing > U2-type-intron-specific major spliceosome > U5 small nuclear ribonucleoprotein particle (snRNP) > protein factor (snRNP40/U5-40kDa)
Identifier: 16.2.1.4.3
Parent bin: RNA processing > pre-mRNA splicing > U2-type-intron-specific major spliceosome > U5 small nuclear ribonucleoprotein particle (snRNP)
